Cysteine Metabolism in Okibacterium fritillariae VKM Ac 2059
Subsystem of EMBL GEMs Okibacterium fritillariae VKM Ac 2059, a genome-scale metabolic model of Okibacterium fritillariae VKM Ac 2059. It holds 10 reactions and 11 genes.
The model file names no subsystems; reactions are grouped by the subsystem or pathway that their identifiers have in BiGG, VMH, KEGG or MetaCyc, so a group may be only a fragment of its pathway.

reaction | equation | compartment | EC | gene rule | PMID
Alanyl aminopeptidase (cys-gly) | Cys-Gly + H2O -> L-Cysteine + Glycine | cytosol | 3.4.13.18 | WP_079727206.1 or WP_079727402.1 or WP_079727963.1 | -
Cysteine synthase  Thiosulfate | O-Acetyl-L-serine + Reduced thioredoxin + Thiosulfate <-> Acetate + L-Cysteine + H+ + Sulfite + Oxidized thioredoxin | cytosol | 2.5.1.47, 2.5.1.49, 4.2.99.8 | WP_079728356.1 | -
Sulfate adenyltransferase | ATP + GTP + H2O + Sulfate -> Adenosine 5'-phosphosulfate + GDP + Phosphate + Diphosphate | cytosol | 2.7.7.4 | WP_079728050.1 | -
Adenylyl-sulfate kinase | Adenosine 5'-phosphosulfate + ATP -> ADP + H+ + 3'-Phosphoadenylyl sulfate | cytosol | 2.7.1.25 | WP_077055180.1 | -
Phosphoadenylyl-sulfate reductase (thioredoxin) | 3'-Phosphoadenylyl sulfate + Reduced thioredoxin -> 2 H+ + Adenosine 3',5'-bisphosphate + Sulfite + Oxidized thioredoxin | cytosol | 1.8.4.8 | WP_079727370.1 | -
3',5'-bisphosphate nucleotidase | H2O + Adenosine 3',5'-bisphosphate -> AMP + Phosphate | cytosol | 3.1.3.7 | - | -
Serine O-acetyltransferase | Acetyl-CoA + L-Serine <-> O-Acetyl-L-serine + Coenzyme A | cytosol | 2.3.1.30 | WP_079728150.1 or WP_079728355.1 | -
Cysteine synthase | O-Acetyl-L-serine + Hydrogen sulfide -> Acetate + L-Cysteine + H+ | cytosol | 2.5.1.65 | WP_079727127.1 or WP_079728356.1 | -
Cysteine synthase | O-Acetyl-L-serine + Hydrogen sulfide -> Acetate + L-Cysteine | cytosol | 2.5.1.47, 2.5.1.65 | WP_079728356.1 | -
O-acetyl-L-serine sulfhydrylase | O-Acetyl-L-serine + Thiosulfate -> Acetate + S-Sulfo-L-cysteine | cytosol | 2.5.1.47 | WP_079728353.1 or WP_079728356.1 | -